EMBL GEMs Prosthecobacter debontii ATCC 700200: Threonine and Lysine Metabolism
Organism: Prosthecobacter debontii ATCC 700200
12 reactions and 14 genes.
The model file names no subsystems; reactions are grouped by the subsystem or pathway that their identifiers have in BiGG, VMH, KEGG or MetaCyc, so a group may be only a fragment of its pathway.

- L-Aspartate + ATP <-> 4-Phospho-L-aspartate + ADP in the cytosol. Aspartate kinase (EC 2.7.2.4), encoded by WP_078811751.1.
- L-Aspartate 4-semialdehyde + NADP+ + Phosphate <-> 4-Phospho-L-aspartate + H+ + NADPH in the cytosol. Aspartate-semialdehyde dehydrogenase (EC 1.2.1.11), encoded by WP_078811534.1.
- L-Allo-threonine + NADP+ <-> L-2-Amino-3-oxobutanoate + H+ + NADPH in the cytosol. L-allo-threonine dehydrogenase (EC 1.1.1.381), encoded by WP_078812923.1 or WP_078814453.1.
- L-Homoserine + NADP+ <-> L-Aspartate 4-semialdehyde + H+ + NADPH in the cytosol. Homoserine dehydrogenase (NADPH) (EC 1.1.1.3), encoded by WP_078813372.1.
- L-Aspartate 4-semialdehyde + Pyruvate -> 2,3-Dihydrodipicolinate + H+ + 2 H2O in the cytosol. Dihydrodipicolinate synthase, encoded by WP_078813838.1 or WP_078814508.1 or WP_078815258.1.
- 2,3-Dihydrodipicolinate + H+ + NADPH -> NADP+ + 2,3,4,5-Tetrahydrodipicolinate in the cytosol. Dihydrodipicolinate reductase (NADPH) (EC 1.3.1.26), encoded by WP_078815469.1.
- H2O + Succinyl-CoA + 2,3,4,5-Tetrahydrodipicolinate -> CoA + N-Succinyl-2-L-amino-6-oxoheptanedioate in the cytosol. Tetrahydrodipicolinate succinylase (EC 2.3.1.117), no gene assigned.
- 2-Oxoglutarate + N-Succinyl-LL-2,6-diaminoheptanedioate <-> L-Glutamate + N-Succinyl-2-L-amino-6-oxoheptanedioate in the cytosol. Succinyldiaminopimelate transaminase (EC 2.6.1.17), encoded by WP_078816219.1.
- H2O + N-Succinyl-LL-2,6-diaminoheptanedioate -> LL-2,6-Diaminoheptanedioate + Succinate in the cytosol. Succinyl-diaminopimelate desuccinylase (EC 3.5.1.18), encoded by WP_078813013.1.
- LL-2,6-Diaminoheptanedioate <-> Meso-2,6-Diaminoheptanedioate in the cytosol. Diaminopimelate epimerase (EC 5.1.1.7), encoded by WP_078814023.1.
- Meso-2,6-Diaminoheptanedioate + H+ -> CO2 + L-Lysine in the cytosol. Diaminopimelate decarboxylase (EC 4.1.1.20), encoded by WP_078813042.1.
- H2O + O-Phospho-L-homoserine -> Phosphate + L-Threonine in the cytosol. Threonine synthase (EC 4.2.3.1), encoded by WP_078815430.1.